Organism: Methylophaga thiooxydans DMS010. Proteins placed by automatic annotation (unreviewed entries).

Sub-pathway: L-leucine from 3-methyl-2-oxobutanoate
Step 1 of 4: 2-isopropylmalate synthase (EC 2.3.3.13). Genes: leuA_1 (MDMS009_2200, C0N6S5), leuA_2 (MDMS009_2739, C0N9N4)
  3-methyl-2-oxobutanoate + acetyl-CoA + H2O = (2S)-2-isopropylmalate + CoA + H(+) [RHEA:21524]
Step 2 of 4: 3-isopropylmalate dehydratase (EC 4.2.1.33). Genes: leuC (MDMS009_501, C0N2X6), leuD (MDMS009_2395, C0N878)
  (2R,3S)-3-isopropylmalate = (2S)-2-isopropylmalate [RHEA:32287]
Step 3 of 4: 3-isopropylmalate dehydrogenase (EC 1.1.1.85). Genes: leuB (MDMS009_2393, C0N877)
  (2R,3S)-3-isopropylmalate + NAD(+) = 4-methyl-2-oxopentanoate + CO2 + NADH [RHEA:32271]
Step 4 of 4: branched-chain-amino-acid transaminase (EC 2.6.1.42). Genes: ilvE (MDMS009_486, C0N2T1)
  L-leucine + 2-oxoglutarate = 4-methyl-2-oxopentanoate + L-glutamate [RHEA:18321]
  L-valine + 2-oxoglutarate = 3-methyl-2-oxobutanoate + L-glutamate [RHEA:24813]
  L-isoleucine + 2-oxoglutarate = (S)-3-methyl-2-oxopentanoate + L-glutamate [RHEA:24801]

Pathway: L-leucine biosynthesis (amino-acid biosynthesis) in Methylophaga thiooxydans DMS010.
